A KEGG organism pathway
Organism: Arthrobacter gengyunqii (Prokaryotes > Bacteria > Actinomycetota > Arthrobacter)
The steps and any description are KEGG's general ones. This genome's genes are matched to them by orthology.

Reaction sequence 1 (genes listed for only part of it):
(1) CO2 + D-Ribulose 1,5-bisphosphate => 3-Phospho-D-glycerate. Reaction R00024. No gene is listed for this step.
(2) 3-Phospho-D-glycerate => 3-Phospho-D-glyceroyl phosphate. ATP + 3-Phospho-D-glycerate <=> ADP + 3-Phospho-D-glyceroyl phosphate (R01512, EC 2.7.2.3). Catalysed by phosphoglycerate kinase: MUG94_09095.
(3) 3-Phospho-D-glyceroyl phosphate => D-Glyceraldehyde 3-phosphate. D-Glyceraldehyde 3-phosphate + Orthophosphate + NAD+ <=> 3-Phospho-D-glyceroyl phosphate + NADH + H+ (R01061, EC 1.2.1.12). Catalysed by glyceraldehyde 3-phosphate dehydrogenase (phosphorylating): gap (MUG94_02250), gap (MUG94_09100), MUG94_10915.
(4) D-Glyceraldehyde 3-phosphate <=> Glycerone phosphate (R01015, EC 5.3.1.1). Catalysed by triosephosphate isomerase (TIM): tpiA (MUG94_09090).
(5) D-Glyceraldehyde 3-phosphate + Glycerone phosphate => D-Fructose 1,6-bisphosphate. D-Fructose 1,6-bisphosphate <=> Glycerone phosphate + D-Glyceraldehyde 3-phosphate (R01068, EC 4.1.2.13). Catalysed by fructose-bisphosphate aldolase, class II: fbaA (MUG94_00820), MUG94_01065.
(6) D-Fructose 1,6-bisphosphate => D-Fructose 6-phosphate. D-Fructose 1,6-bisphosphate + H2O <=> D-Fructose 6-phosphate + Orthophosphate (R00762, EC 3.1.3.11). Catalysed by fructose-1,6-bisphosphatase II: glpX (MUG94_04655).
(7) D-Fructose 6-phosphate + D-Glyceraldehyde 3-phosphate <=> D-Erythrose 4-phosphate + D-Xylulose 5-phosphate (R01067, EC 2.2.1.1). Catalysed by transketolase: tkt (MUG94_09055).
(8) D-Erythrose 4-phosphate + Glycerone phosphate => Sedoheptulose 1,7-bisphosphate. Sedoheptulose 1,7-bisphosphate <=> Glycerone phosphate + D-Erythrose 4-phosphate (R01829, EC 4.1.2.13). Catalysed by fructose-bisphosphate aldolase, class II: fbaA, MUG94_01065.
(9) From the product of step 7: D-Erythrose 4-phosphate + D-Fructose 6-phosphate => Sedoheptulose 7-phosphate + D-Glyceraldehyde 3-phosphate. Sedoheptulose 7-phosphate + D-Glyceraldehyde 3-phosphate <=> D-Erythrose 4-phosphate + D-Fructose 6-phosphate (R08575, EC 2.2.1.2). Catalysed by transaldolase: tal (MUG94_09060).
(10) From the product of step 8: Sedoheptulose 1,7-bisphosphate => Sedoheptulose 7-phosphate. Reaction R01845. No gene is listed for this step.
(11) Sedoheptulose 7-phosphate + D-Glyceraldehyde 3-phosphate <=> D-Ribose 5-phosphate + D-Xylulose 5-phosphate (R01641, EC 2.2.1.1). Catalysed by transketolase: tkt.
(12) D-Ribose 5-phosphate <=> D-Ribulose 5-phosphate (R01056, EC 5.3.1.6). Catalysed by ribose 5-phosphate isomerase B: MUG94_10780.
(13) From the product of step 11: D-Xylulose 5-phosphate => D-Ribulose 5-phosphate. D-Ribulose 5-phosphate <=> D-Xylulose 5-phosphate (R01529, EC 5.1.3.1). Catalysed by ribulose-phosphate 3-epimerase: rpe (MUG94_07325).
(14) D-Ribulose 5-phosphate => D-Ribulose 1,5-bisphosphate. Reaction R01523. No gene is listed for this step.

Name of this pathway: Carbon fixation in photosynthetic organisms - Arthrobacter gengyunqii
KEGG pathway ageg00710
Class: Metabolism > Energy metabolism
